Gibberellin biosynthesis I (non C-3, non C-13 hydroxylation)

Organism: Leersia perrieri
Source: Plant Reactome R-LPE-1119625; GO: gibberellin biosynthetic process (GO:0009686)

Inferred computationally, by protein orthology, from the curated rice pathway; names of forms and residue numbers follow that pathway's proteins.

Part of: Hormone signaling, transport, and metabolism

Steps in order:

(1) GA12+O2+alpha-ketoglutarate->GA15+CO2+succinate
Reaction: GA12 + O2 + 2OG => GA15 + CO2 + SUCCA
Location: cytosol
Where:
  GA12 = gibberellin A12
  2OG = 2-oxoglutarate(2-)
  GA15 = gibberellin A15 (diacid form)
  SUCCA = succinate(2-)
Next: step 2

(2) GA15+alpha-ketoglutarate+O2->GA24+succinate+CO2+H2O
Reaction: GA15 + 2OG + O2 => GA24 + SUCCA + CO2 + H2O
Location: cytosol
Catalyst: LPERR01G05390, 2-oxoglutarate-dependent dioxygenase activity (EC 1.14.11)
Where:
  GA24 = gibberellin A24
Next: step 4, step 3

(3) GA24+O2+alpha-ketoglutarate->GA9+CO2+succinate
Reaction: GA24 + O2 + 2OG => GA9 + CO2 + SUCCA
Location: cytosol
Where:
  GA9 = gibberellin A9

(4) GA24+O2+alpha-ketoglutarate->GA25+CO2+succinate
Reaction: GA24 + O2 + 2OG => GA25 + CO2 + SUCCA
Location: cytosol
Where:
  GA25 = gibberellin A25

Members (1): LPERR01G05390